Clusters of the STRING functional association network
Organism: Bacillus cytotoxicus NVH 391-98

Mixed, incl. Pseudouridine synthase, RsuA/RluB/E/F, and Rhodanese Homology Domain: ABS21781.1, selO, ABS23584.1, ABS23585.1, ABS23586.1, ABS23587.1
Citrate cycle (TCA cycle), and Branched-chain amino acid biosynthetic process: ABS20765.1, ABS20786.1, ABS20787.1, ABS20807.1, ABS20852.1, ABS21105.1, ABS21291.1, odhA, ABS21446.1, ABS21447.1, ilvC, leuA, leuB, leuC, leuD, ABS21536.1, ABS21590.1, fumC, ilvE, ilvD, ldh, ABS22026.1, ABS22027.1, ABS22028.1, ABS22167.1, mqo, ABS22465.1, ABS22513.1, ABS22661.1, ABS22662.1, sucD, sucC, ABS22883.1, ABS22905.1, ABS22906.1, ABS22907.1, pdhA, ABS22966.1, ABS23436.1, ABS23437.1, ABS23438.1, mdh, ABS23496.1, ABS23497.1, ABS23506.1, pckA, ldh-2, ldh-3, ABS24160.1
Valine, leucine and isoleucine biosynthesis, and Pyruvate metabolism: ABS20786.1, ABS20787.1, ABS20852.1, ABS21105.1, ABS21446.1, ABS21447.1, ilvC, leuA, leuB, leuC, leuD, ilvE, ilvD, ldh, ABS22465.1, ABS22661.1, ABS22662.1, ABS22883.1, ABS22905.1, ABS22906.1, ABS22907.1, pdhA, ABS23506.1, ldh-2, ldh-3
Pyruvate metabolism: ABS20852.1, ldh, ABS22465.1, ABS22661.1, ABS22662.1, ABS22883.1, ABS22905.1, ABS22906.1, ABS22907.1, pdhA, ABS23506.1, ldh-2, ldh-3
L-lactate dehydrogenase, and Dicarboxylic acid catabolic process: ldh, ABS22661.1, ABS22662.1, ldh-2, ldh-3
Valine, leucine and isoleucine biosynthesis: ABS21446.1, ABS21447.1, ilvC, leuA, leuB, leuC, leuD
Citrate cycle (TCA cycle), and Propionate metabolic process: ABS20765.1, ABS20807.1, ABS21291.1, odhA, ABS21536.1, ABS21590.1, fumC, ABS22026.1, ABS22027.1, ABS22028.1, ABS22167.1, mqo, ABS22513.1, sucD, sucC, ABS22966.1, ABS23436.1, ABS23437.1, ABS23438.1, mdh, ABS23496.1, ABS23497.1, pckA, ABS24160.1
Citrate cycle (TCA cycle), and Oxidoreductase activity, acting on the CH-NH2 group of donors: ABS20765.1, ABS20807.1, ABS21291.1, odhA, ABS21536.1, ABS21590.1, fumC, mqo, sucD, sucC, ABS22966.1, ABS23436.1, ABS23437.1, ABS23438.1, mdh, ABS23496.1, pckA, ABS24160.1
Tricarboxylic acid cycle enzyme complex, and succinate-CoA ligase activity: ABS20765.1, ABS21291.1, odhA, fumC, sucD, sucC, ABS23436.1, ABS23437.1, ABS23438.1, ABS24160.1
Fumarate hydratase activity, and Glucose inhibited division protein A: ABS20765.1, fumC, ABS23436.1, ABS23437.1, ABS23438.1
Mixed, incl. Large ribosomal subunit, and mRNA binding: rplB, rplV, rpsC, rplP, rplN, rplE, rplF
Mixed, incl. Tricarboxylic acid cycle, and Novobiocin biosynthesis: ABS20807.1, ABS21536.1, ABS21590.1, ABS22966.1, mdh, ABS23496.1
Citrate synthase, and Propionate metabolic process: ABS22026.1, ABS22027.1, ABS22028.1, ABS22513.1, ABS23497.1
Mixed, incl. Lipoic acid metabolism, and Branched-chain amino acid catabolic process: ABS21174.1, ABS23087.1, ABS23088.1, ABS23089.1, ABS23090.1, buk, ABS23092.1, ABS23093.1, ABS23094.1, lipM, lipA, lipL
Mixed, incl. Branched-chain amino acid catabolic process, and Acetokinase family: ABS23087.1, ABS23088.1, ABS23089.1, ABS23090.1, buk, ABS23092.1, ABS23093.1
Valine, leucine and isoleucine degradation, and acetyl-CoA biosynthetic process: ABS20666.1, ABS20667.1, ABS20668.1, ABS20669.1, ABS21332.1, ABS22030.1, iolA, ABS22479.1, ABS22974.1, ackA, ABS23534.1, ABS23551.1, ABS24092.1
acetyl-CoA biosynthetic process, and Chloroalkane and chloroalkene degradation: ABS21332.1, ABS22479.1, ackA, ABS23534.1, ABS23551.1, ABS24092.1
Glycolysis / Gluconeogenesis, and Glycogen metabolic process: tal, ABS21030.1, ABS21495.1, gpmA, ABS22582.1, ABS23222.1, ABS23487.1, ABS23501.1, pfkA, ABS23580.1, ABS23705.1, glgA, ABS23707.1, glgC, glgB, pgi, ABS23733.1, ABS23734.1, ABS23764.1, eno, gpmI, tpiA, pgk, ABS23879.1, ABS24041.1, ABS24043.1
Glycolysis, and Glyceraldehyde-3-phosphate dehydrogenase, type I: tal, ABS21030.1, gpmA, ABS22582.1, ABS23487.1, ABS23501.1, pfkA, pgi, eno, gpmI, tpiA, pgk, ABS23879.1, ABS24043.1
Glyceraldehyde-3-phosphate dehydrogenase, type I, and Glycolysis: ABS23487.1, tpiA, pgk, ABS23879.1, ABS24043.1
NADPH regeneration, and Glycolysis: tal, ABS22582.1, ABS23501.1, pfkA, pgi
Glycogen metabolic process: ABS23705.1, glgA, ABS23707.1, glgC, glgB
Mixed, incl. Lipid oxidation, and Butanoate metabolism: ABS21052.1, ABS21066.1, ABS21109.1, lcdH, ABS21111.1, ABS21175.1, ABS21209.1, ABS21365.1, ABS21366.1, ABS21367.1, ABS21368.1, ABS21369.1, ABS21370.1, ABS21989.1, ABS21990.1, ABS21991.1, ABS21992.1, ABS21993.1, ABS21995.1, ABS21996.1, ABS21997.1, ABS22029.1, ABS22034.1, ABS22101.1, ABS22102.1, ABS22103.1, ABS22104.1, ABS22105.1, ABS22106.1, ABS22107.1, ABS22332.1, ABS22956.1, ABS23064.1, ABS23065.1, ABS23435.1, ABS23442.1, ABS23443.1, ABS23444.1, ABS23445.1, ABS23446.1, ABS23494.1, ABS23704.1, ABS23795.1, ABS23796.1, ABS23797.1, ABS24048.1, ABS24049.1, ABS24050.1, ABS24051.1, ABS24052.1, ABS24053.1
Mixed, incl. Lipid oxidation, and Fermentation: ABS21052.1, ABS21066.1, ABS21109.1, lcdH, ABS21111.1, ABS21175.1, ABS21209.1, ABS21989.1, ABS21990.1, ABS21991.1, ABS21992.1, ABS21993.1, ABS21995.1, ABS21996.1, ABS21997.1, ABS22029.1, ABS22034.1, ABS22101.1, ABS22102.1, ABS22103.1, ABS22104.1, ABS22105.1, ABS22106.1, ABS22107.1, ABS22332.1, ABS22956.1, ABS23064.1, ABS23065.1, ABS23435.1, ABS23442.1, ABS23443.1, ABS23444.1, ABS23445.1, ABS23446.1, ABS23494.1, ABS23704.1, ABS23795.1, ABS23796.1, ABS23797.1, ABS24048.1, ABS24049.1, ABS24050.1, ABS24051.1, ABS24052.1, ABS24053.1
Mixed, incl. Lipid oxidation, and Fermentation: ABS21052.1, ABS21066.1, ABS21109.1, lcdH, ABS21111.1, ABS21175.1, ABS21209.1, ABS21989.1, ABS21990.1, ABS21991.1, ABS21992.1, ABS21993.1, ABS21995.1, ABS21996.1, ABS21997.1, ABS22029.1, ABS22034.1, ABS22101.1, ABS22102.1, ABS22103.1, ABS22104.1, ABS22105.1, ABS22106.1, ABS22107.1, ABS22332.1, ABS22956.1, ABS23442.1, ABS23443.1, ABS23444.1, ABS23446.1, ABS23494.1, ABS23704.1, ABS23795.1, ABS23796.1, ABS23797.1, ABS24049.1, ABS24050.1, ABS24051.1, ABS24052.1
Mixed, incl. Lipid oxidation, and Electron transfer flavoprotein domain: ABS21052.1, ABS21066.1, ABS21175.1, ABS21209.1, ABS22029.1, ABS22034.1, ABS22101.1, ABS22102.1, ABS22103.1, ABS22104.1, ABS22105.1, ABS22106.1, ABS22107.1, ABS22332.1, ABS23442.1, ABS23443.1, ABS23444.1, ABS23446.1, ABS23494.1, ABS23704.1, ABS23795.1, ABS23796.1, ABS23797.1, ABS24049.1, ABS24050.1, ABS24051.1, ABS24052.1
Lipid oxidation, and Electron transfer flavoprotein domain: ABS21052.1, ABS21066.1, ABS22029.1, ABS22034.1, ABS22101.1, ABS22102.1, ABS22103.1, ABS22104.1, ABS22105.1, ABS22106.1, ABS22107.1, ABS22332.1, ABS23442.1, ABS23443.1, ABS23444.1, ABS23795.1, ABS23796.1, ABS23797.1, ABS24049.1, ABS24050.1, ABS24051.1, ABS24052.1
Lipid oxidation, and Electron transfer flavoprotein domain: ABS21052.1, ABS21066.1, ABS22029.1, ABS22034.1, ABS22332.1, ABS23442.1, ABS23443.1, ABS23444.1, ABS23795.1, ABS23796.1, ABS23797.1, ABS24049.1, ABS24050.1, ABS24051.1, ABS24052.1
Lipid oxidation, and Electron transfer flavoprotein domain: ABS23442.1, ABS23443.1, ABS23444.1, ABS23795.1, ABS23796.1, ABS23797.1, ABS24049.1, ABS24050.1, ABS24051.1, ABS24052.1
Benzoate degradation: ABS23444.1, ABS23796.1, ABS23797.1, ABS24051.1, ABS24052.1
Mixed, incl. Leucine catabolic process, and Ligase activity, forming carbon-carbon bonds: ABS22101.1, ABS22102.1, ABS22103.1, ABS22104.1, ABS22105.1, ABS22106.1, ABS22107.1
Mixed, incl. Large ribosomal subunit, and KOW (Kyprides, Ouzounis, Woese) motif.: rplA, rplJ, rplL, rplW, rpmC, rplX, rplR, rpmD, rplO, rplM
Mixed, incl. Coenzyme A transferase, and acetyl-CoA C-acyltransferase activity: ABS21989.1, ABS21990.1, ABS21991.1, ABS21992.1, ABS21993.1, ABS22956.1
Mixed, incl. KOW (Kyprides, Ouzounis, Woese) motif., and Nucleotide-binding alpha-beta plait domain superfamily: rplW, rpmC, rplX, rplR, rpmD
Mixed, incl. NarG-like superfamily, and HTH-type transcriptional repressor KstR2, C-terminal: ABS23064.1, ABS23065.1, ABS23435.1, ABS23445.1, ABS24048.1, ABS24053.1
Mixed, incl. MaoC-like dehydratase domain, and Transcription regulator PadR, N-terminal: ABS21365.1, ABS21366.1, ABS21367.1, ABS21368.1, ABS21369.1, ABS21370.1
Ammonia-lyase activity, and Glyoxylate and dicarboxylate metabolism: ABS20563.1, ABS20665.1, ABS21188.1, ABS21189.1, ABS21343.1, ABS21344.1, ABS21462.1, ilvA, dsdA, ABS22291.1, ABS22338.1, ABS23029.1, ABS23067.1, ABS23068.1, ABS23631.1, ABS23719.1
Aldo-keto reductase family 5G, and methylmalonyl-CoA epimerase activity: ABS20563.1, ABS22291.1, ABS22338.1, ABS23029.1, ABS23631.1
Glyoxylate cycle, and D-gluconate metabolic process: ABS21188.1, ABS21189.1, ABS21343.1, ABS21344.1, ABS21462.1, ABS23719.1
Mixed, incl. AMP-binding enzyme, and Lipoteichoic acid metabolic process: ABS20726.1, ABS21061.1, ABS21062.1, ABS21063.1, ABS21064.1, ABS21415.1, dltC, ABS21417.1, dltA, ABS21419.1, ABS21420.1, ABS21421.1, ABS21422.1, ABS21807.1, ABS21876.1, ABS21877.1, ABS22045.1, ABS22054.1, ABS22055.1, ABS22056.1, ABS22057.1, ABS22058.1, ABS22059.1, ABS22060.1, ABS22061.1, ABS22062.1, ABS22122.1, ABS22124.1, ABS22125.1, ABS22173.1, ABS22199.1, ABS22522.1, ABS22643.1, ABS23414.1, ABS23415.1, ABS23416.1, ABS23418.1, ABS23700.1, ABS23860.1, ABS23861.1, ABS23862.1
